Pentose and glucuronate interconversions - Psittacula echo (Mauritius parakeet)
KEGG pathway pech00040
Organism: Psittacula echo (Mauritius parakeet) (Eukaryotes > Animals > Birds > Psittaciformes)
The steps and any description are KEGG's general ones. This genome's genes are matched to them by orthology.
Only part of this genome's gene assignments is listed here.
Class: Metabolism > Carbohydrate metabolism

Reactions
* UDP-glucose <=> UDP-glucuronate. UDP-glucose + H2O + 2 NAD+ <=> UDP-glucuronate + 2 NADH + 2 H+ (R00286, EC 1.1.1.22). Catalysed by UDPglucose 6-dehydrogenase: UGDH (308228667).
* D-Glucuronate <=> L-Gulonate. L-Gulonate + NADP+ <=> D-Glucuronate + NADPH + H+ (R01481, EC 1.1.1.2). Catalysed by alcohol dehydrogenase (NADP+): AKR1A1 (308224430).
* D-Xylulose <=> D-Xylulose 5-phosphate. ATP + D-Xylulose <=> ADP + D-Xylulose 5-phosphate (R01639, EC 2.7.1.17). Catalysed by xylulokinase: XYLB (308217407).
